Dimethylallyl diphosphate biosynthesis in Rhodococcoides kyotonense

Class: Isoprenoid biosynthesis. Proteins placed by automatic annotation (unreviewed entries).

Sub-pathway: dimethylallyl diphosphate from (2E)-4-hydroxy-3-methylbutenyl diphosphate
Step 1 of 1: 4-hydroxy-3-methylbut-2-enyl diphosphate reductase (EC 1.17.7.4). Genes: ispH (A3K89_06495, A0A177YAC5)
  isopentenyl diphosphate + 2 oxidized [2Fe-2S]-[ferredoxin] + H2O = (2E)-4-hydroxy-3-methylbut-2-enyl diphosphate + 2 reduced [2Fe-2S]-[ferredoxin] + 2 H(+) [RHEA:24488]
  dimethylallyl diphosphate + 2 oxidized [2Fe-2S]-[ferredoxin] + H2O = (2E)-4-hydroxy-3-methylbut-2-enyl diphosphate + 2 reduced [2Fe-2S]-[ferredoxin] + 2 H(+) [RHEA:24825]
Step 1 of 1: 4-hydroxy-3-methylbut-2-enyl diphosphate reductase (EC 1.17.7.4). Genes: ispH (SAMN05421642_106299, A0A239ID76)
  dimethylallyl diphosphate + 2 oxidized [2Fe-2S]-[ferredoxin] + H2O = (2E)-4-hydroxy-3-methylbut-2-enyl diphosphate + 2 reduced [2Fe-2S]-[ferredoxin] + 2 H(+) [RHEA:24825]
  isopentenyl diphosphate + 2 oxidized [2Fe-2S]-[ferredoxin] + H2O = (2E)-4-hydroxy-3-methylbut-2-enyl diphosphate + 2 reduced [2Fe-2S]-[ferredoxin] + 2 H(+) [RHEA:24488]

Sub-pathway: dimethylallyl diphosphate from isopentenyl diphosphate
Step 1 of 1: isopentenyl-diphosphate Delta-isomerase (EC 5.3.3.2). Genes: idi (A3K89_12905, A0A177Y809), idi (SAMN05421642_11864, A0A239MKB5)
  isopentenyl diphosphate = dimethylallyl diphosphate [RHEA:23284]
